AGORA2 Alistipes onderdonkii ERR1204041: Nucleotide interconversion
Organism: Alistipes onderdonkii ERR1204041
41 reactions and 21 genes.

1. Adenylate Kinase, EC 2.7.4.3
   AMP + ATP <=> 2 ADP  (cytosol)
   Genes: ERR1204041.contigs.RAST.CDS.1762

2. adenylate kinase (Inorganic triphosphate), EC 2.7.4.3
   AMP + triphosphate(5-) <=> ADP + Diphosphate  (cytosol)
   Genes: ERR1204041.contigs.RAST.CDS.1762

3. ADPribose Diphosphatase, EC 3.6.1.13
   ADPribose + H2O => AMP + 2 H+ + alpha-D-Ribose 5-phosphate  (cytosol)
   Genes: ERR1204041.contigs.RAST.CDS.532

4. Adenylosuccinate Synthase, EC 6.3.4.4
   L-aspartate + GTP + IMP => N6-(1,2-Dicarboxyethyl)-AMP + GDP + 2 H+ + phosphate  (cytosol)
   Genes: ERR1204041.contigs.RAST.CDS.858

5. 3, 5-Bisphosphate Nucleotidase, EC 3.1.3.7, 3.1.3.97
   H2O + adenosine 3,5-bismonophosphate(4-) => AMP + phosphate  (cytosol)
   Genes: ERR1204041.contigs.RAST.CDS.365

6. ATPcytidine 5-Phosphotransferase, EC 2.7.1.213, 2.7.1.48
   ATP + Cytidine => ADP + CMP + H+  (cytosol)
   Genes: ERR1204041.contigs.RAST.CDS.3157 or ERR1204041.contigs.RAST.CDS.1753

7. cytidine kinase (GTP), EC 2.7.1.213, 2.7.1.48
   Cytidine + GTP => CMP + GDP + H+  (cytosol)
   Genes: ERR1204041.contigs.RAST.CDS.3157 or ERR1204041.contigs.RAST.CDS.1753

8. ITPcytidine 5-phosphotransferase, EC 2.7.4.14
   Cytidine + ITP(3-) => CMP + H+ + IDP(3-)  (cytosol)
   Genes: ERR1204041.contigs.RAST.CDS.971 or ERR1204041.contigs.RAST.CDS.2052

9. Cytidylate Kinase (CMP), EC 2.7.4.14, 2.7.4.25
   ATP + CMP <=> ADP + CDP  (cytosol)
   Genes: ERR1204041.contigs.RAST.CDS.2052 or ERR1204041.contigs.RAST.CDS.971

10. Cytidylate Kinase (dCMP), EC 2.7.4.13, 2.7.4.14, 2.7.4.25
   ATP + dCMP <=> ADP + dCDP  (cytosol)
   Genes: ERR1204041.contigs.RAST.CDS.2052 or ERR1204041.contigs.RAST.CDS.971

11. Deoxyuridine Kinase (ATP:Deoxyuridine), EC 2.7.1.145, 2.7.1.21
   ATP + Deoxyuridine => ADP + dUMP + H+  (cytosol)
   Genes: ERR1204041.contigs.RAST.CDS.1006

12. Thymidylate Synthase, EC 2.1.1.45
   dUMP + 5,10-Methylenetetrahydrofolate => 7,8-Dihydrofolate + dTMP  (cytosol)
   Genes: ERR1204041.contigs.RAST.CDS.2775

13. DTMP Kinase, EC 2.7.4.12, 2.7.4.13, 2.7.4.9
   ATP + dTMP => ADP + dTDP  (cytosol)
   Genes: ERR1204041.contigs.RAST.CDS.2323

14. Nucleoside-Diphosphate Kinase (ATP:dTDP), EC 2.7.4.6
   ATP + dTDP <=> ADP + dTTP  (cytosol)

15. Deoxyuridine Phosphorylase, EC 2.4.2.1, 2.4.2.2, 2.4.2.3, 2.4.2.4
   Deoxyuridine + phosphate <=> 2-Deoxy-D-ribose 1-phosphate + uracil  (cytosol)
   Genes: ERR1204041.contigs.RAST.CDS.3043 or ERR1204041.contigs.RAST.CDS.3219

16. IMP Dehydrogenase, EC 1.1.1.205
   H2O + IMP + NAD+ => H+ + NADH + Xanthosine 5-phosphate  (cytosol)
   Genes: ERR1204041.contigs.RAST.CDS.2195

17. GMP Synthase, EC 6.3.5.2
   ATP + L-glutamine + H2O + Xanthosine 5-phosphate => AMP + L-glutamate + GMP + 2 H+ + Diphosphate  (cytosol)
   Genes: ERR1204041.contigs.RAST.CDS.2197

18. Guanylate Kinase (GMP:ATP), EC 2.7.4.8
   ATP + GMP <=> ADP + GDP  (cytosol)
   Genes: ERR1204041.contigs.RAST.CDS.2463

19. guanylate kinase (GMPdATP), EC 2.7.4.8
   dATP + GMP <=> dADP + GDP  (cytosol)
   Genes: ERR1204041.contigs.RAST.CDS.2463

20. ATP:AMP Phosphotransferase Ec:2.7.4.11
   ATP + dAMP(2-) <=> ADP + dADP  (cytosol)
   Genes: ERR1204041.contigs.RAST.CDS.1762

21. 5-Nucleotidase (GMP), EC 3.1.3.5
   GMP + H2O => Guanosine + phosphate  (cytosol)
   Genes: ERR1204041.contigs.RAST.CDS.1754

22. 5-Nucleotidase (XMP), EC 3.1.3.5
   H2O + Xanthosine 5-phosphate => phosphate + xanthosine  (cytosol)
   Genes: ERR1204041.contigs.RAST.CDS.1754

23. Purine-Nucleoside Phosphorylase (Xanthosine), EC 2.4.2.-, 2.4.2.1
   phosphate + xanthosine <=> alpha-D-Ribose 1-phosphate + Xanthine  (cytosol)
   Genes: ERR1204041.contigs.RAST.CDS.3219 or ERR1204041.contigs.RAST.CDS.3043

24. Purine-Nucleoside Phosphorylase (Adenosine), EC 2.4.2.1
   Adenosine + phosphate <=> Adenine + alpha-D-Ribose 1-phosphate  (cytosol)
   Genes: ERR1204041.contigs.RAST.CDS.3043 or ERR1204041.contigs.RAST.CDS.3219

25. Nucleoside-Diphosphate Kinase (ATP:GDP), EC 2.7.4.6
   ATP + GDP <=> ADP + GTP  (cytosol)

26. Nucleoside-Diphosphate Kinase (ATP:UDP), EC 2.7.4.6
   ATP + UDP <=> ADP + UTP  (cytosol)

27. CTP Synthase (NH3), EC 6.3.4.2
   ATP + Ammonium + UTP => ADP + CTP + 2 H+ + phosphate  (cytosol)
   Genes: ERR1204041.contigs.RAST.CDS.466

28. ribonucleoside-triphosphate reductase (CTP), EC 1.17.4.2
   CTP + Reduced thioredoxin => dCTP + H2O + Oxidized thioredoxin  (cytosol)
   Genes: ERR1204041.contigs.RAST.CDS.1501

29. UTPcytidine 5-phosphotransferase, EC 2.7.1.48
   Cytidine + UTP => CMP + H+ + UDP  (cytosol)
   Genes: ERR1204041.contigs.RAST.CDS.3157 or ERR1204041.contigs.RAST.CDS.1753

30. ribonucleoside-triphosphate reductase (UTP), EC 1.17.4.2
   Reduced thioredoxin + UTP => dUTP + H2O + Oxidized thioredoxin  (cytosol)
   Genes: ERR1204041.contigs.RAST.CDS.1501

31. 5-Nucleotidase (AMP), EC 3.1.3.5
   AMP + H2O => Adenosine + phosphate  (cytosol)
   Genes: ERR1204041.contigs.RAST.CDS.1754

32. guanosine-3,5-bis(diphosphate) 3-diphosphatase, EC 3.1.7.2
   H2O + Guanosine 3,5-bis(diphosphate) => GDP + Diphosphate  (cytosol)
   Genes: ERR1204041.contigs.RAST.CDS.2428

33. ribonucleoside-triphosphate reductase (ATP), EC 1.17.4.2
   ATP + Reduced thioredoxin => dATP + H2O + Oxidized thioredoxin  (cytosol)
   Genes: ERR1204041.contigs.RAST.CDS.1501

34. ribonucleoside-triphosphate reductase (GTP), EC 1.17.4.2
   GTP + Reduced thioredoxin => dGTP + H2O + Oxidized thioredoxin  (cytosol)
   Genes: ERR1204041.contigs.RAST.CDS.1501

35. Thymidine Kinase (ATP:Thymidine), EC 2.7.1.145, 2.7.1.21
   ATP + Thymidine => ADP + dTMP + H+  (cytosol)
   Genes: ERR1204041.contigs.RAST.CDS.1006

36. UMP Kinase, EC 2.7.4.14, 2.7.4.22, 2.7.4.4
   ATP + UMP <=> ADP + UDP  (cytosol)

37. Deoxyadenosine Kinase, EC 2.7.1.145, 2.7.1.74, 2.7.1.76
   ATP + 2-deoxyadenosine => ADP + dAMP(2-) + H+  (cytosol)
   Genes: ERR1204041.contigs.RAST.CDS.497 and ERR1204041.contigs.RAST.CDS.497

38. 5-Nucleotidase (dAMP), EC 3.1.3.5, 3.1.3.89
   dAMP(2-) + H2O => 2-deoxyadenosine + phosphate  (cytosol)
   Genes: ERR1204041.contigs.RAST.CDS.1754

39. Deoxyguanylate Kinase (dGMP:ATP), EC 2.7.4.12, 2.7.4.13, 2.7.4.8
   ATP + dGMP <=> ADP + dGDP  (cytosol)
   Genes: ERR1204041.contigs.RAST.CDS.2463

40. 5-Nucleotidase (dGMP), EC 3.1.3.5, 3.1.3.89
   dGMP + H2O => Deoxyguanosine + phosphate  (cytosol)
   Genes: ERR1204041.contigs.RAST.CDS.1754

41. ATP:Deoxyguanosine 5-Phosphotransferase, EC 2.7.1.113
   ATP + Deoxyguanosine => ADP + dGMP + H+  (cytosol)
   Genes: ERR1204041.contigs.RAST.CDS.497 and ERR1204041.contigs.RAST.CDS.497